Organism: Bradyrhizobium valentinum. Proteins placed by automatic annotation (unreviewed entries).

Sub-pathway: alpha-ribazole from 5,6-dimethylbenzimidazole
Step 1 of 2: nicotinate-nucleotide--dimethylbenzimidazole phosphoribosyltransferase (EC 2.4.2.21). Genes: cobT (CP49_24325, A0A0R3KSY2)
  5,6-dimethylbenzimidazole + nicotinate beta-D-ribonucleotide = alpha-ribazole 5'-phosphate + nicotinate + H(+) [RHEA:11196]

Pathway: alpha-ribazole biosynthesis (nucleoside biosynthesis) in Bradyrhizobium valentinum.
